(R)-pantothenate biosynthesis in Compostimonas suwonensis

Class: Cofactor biosynthesis. Proteins placed by automatic annotation (unreviewed entries).

Sub-pathway: (R)-pantoate from 3-methyl-2-oxobutanoate
Step 1 of 2: 3-methyl-2-oxobutanoate hydroxymethyltransferase (EC 2.1.2.11). Genes: panB (CLV54_3189, A0A2M9BBI2)
  (6R)-5,10-methylene-5,6,7,8-tetrahydrofolate + 3-methyl-2-oxobutanoate + H2O = 2-dehydropantoate + (6S)-5,6,7,8-tetrahydrofolate [RHEA:11824]
Step 2 of 2: 2-dehydropantoate 2-reductase (EC 1.1.1.169). Genes: CLV54_2463 (A0A2M9BU89)
  (R)-pantoate + NADP(+) = 2-dehydropantoate + NADPH + H(+) [RHEA:16233]

Sub-pathway: beta-alanine from L-aspartate
Step 1 of 1: aspartate 1-decarboxylase (EC 4.1.1.11). Genes: panD (CLV54_0251, A0A2M9C3X7)
  L-aspartate + H(+) = beta-alanine + CO2 [RHEA:19497]

Sub-pathway: (R)-pantothenate from (R)-pantoate and beta-alanine
Step 1 of 1: pantoate--beta-alanine ligase (AMP-forming) (EC 6.3.2.1). Genes: panC (CLV54_0639, A0A2M9C4Z7)
  (R)-pantoate + beta-alanine + ATP = (R)-pantothenate + AMP + diphosphate + H(+) [RHEA:10912]
